# Purine metabolism - Plasmodium malariae
KEGG pathway pmal00230
Organism: Plasmodium malariae (Eukaryotes > Protists > Alveolates > Apicomplexans)
Projected from a reference pathway through KEGG orthologs, so not all of it need apply to this organism.
Class: Metabolism > Nucleotide metabolism

Guanine ribonucleotide biosynthesis, IMP => GDP,GTP (module M00050, complete in this genome):
1) IMP => Xanthosine 5'-phosphate. IMP + NAD+ + H2O <=> Xanthosine 5'-phosphate + NADH + H+ (R01130, EC 1.1.1.205). Catalysed by IMP dehydrogenase: IMPDH (PMUG01_07032300).
2) Xanthosine 5'-phosphate => GMP. ATP + Xanthosine 5'-phosphate + Ammonia <=> AMP + Diphosphate + GMP (R01230, EC 6.3.5.2). Catalysed by GMP synthase (glutamine-hydrolysing): GMPS (PMUG01_08028600). Alternatively: ATP + Xanthosine 5'-phosphate + L-Glutamine + H2O <=> AMP + Diphosphate + GMP + L-Glutamate (R01231, EC 6.3.5.2). Catalysed by GMP synthase (glutamine-hydrolysing): GMPS.
3) GMP <=> GDP. ATP + GMP <=> ADP + GDP (R00332, EC 2.7.4.8). Catalysed by guanylate kinase: GK (PMUG01_07040500).
4) GDP <=> GTP. ATP + GDP <=> ADP + GTP (R00330, EC 2.7.4.6). Catalysed by nucleoside-diphosphate kinase: NDK (PMUG01_11019700), PMUG01_11057200.

Adenine ribonucleotide biosynthesis, IMP => ADP,ATP (module M00049, complete in this genome):
1) IMP => N6-(1,2-Dicarboxyethyl)-AMP. GTP + IMP + L-Aspartate <=> GDP + Orthophosphate + N6-(1,2-Dicarboxyethyl)-AMP (R01135, EC 6.3.4.4). Catalysed by adenylosuccinate synthase: ADSS (PMUG01_11031300).
2) N6-(1,2-Dicarboxyethyl)-AMP => AMP. N6-(1,2-Dicarboxyethyl)-AMP <=> Fumarate + AMP (R01083, EC 4.3.2.2). Catalysed by adenylosuccinate lyase: ASL (PMUG01_04025800).
3) AMP <=> ADP. ATP + AMP <=> 2 ADP (R00127, EC 2.7.4.3). Catalysed by adenylate kinase: GAK (PMUG01_05028100), AK2 (PMUG01_05031800), AK1 (PMUG01_08024800); adenylate kinase: AKLP1 (PMUG01_02013100).
4) ADP <=> ATP. ATP + NDP <=> ADP + Nucleoside triphosphate (R00331, EC 2.7.4.6). Catalysed by nucleoside-diphosphate kinase: NDK, PMUG01_11057200.

Deoxyribonucleotide biosynthesis, ADP/GDP/CDP/UDP => dATP/dGTP/dCTP/dUTP (module M00053, complete in this genome):
1) ADP => dADP. dADP + Thioredoxin disulfide + H2O <=> Thioredoxin + ADP (R02017, EC 1.17.4.1). Catalysed by ribonucleoside-diphosphate reductase subunit M1: PMUG01_13023100; ribonucleoside-diphosphate reductase subunit M2: PMUG01_08031800, RNR (PMUG01_13052700).
2) dADP <=> dATP. ATP + dADP <=> ADP + dATP (R01137, EC 2.7.4.6). Catalysed by nucleoside-diphosphate kinase: NDK, PMUG01_11057200.
3) New starting compound: GDP => dGDP. dGDP + Thioredoxin disulfide + H2O <=> GDP + Thioredoxin (R02019, EC 1.17.4.1). Catalysed by ribonucleoside-diphosphate reductase subunit M1: PMUG01_13023100; ribonucleoside-diphosphate reductase subunit M2: PMUG01_08031800, RNR.
4) dGDP <=> dGTP. ATP + dGDP <=> ADP + dGTP (R01857, EC 2.7.4.6). Catalysed by nucleoside-diphosphate kinase: NDK, PMUG01_11057200.
5) New starting compound: CDP => dCDP. dCDP + Thioredoxin disulfide + H2O <=> Thioredoxin + CDP (R02024, EC 1.17.4.1). Catalysed by ribonucleoside-diphosphate reductase subunit M1: PMUG01_13023100; ribonucleoside-diphosphate reductase subunit M2: PMUG01_08031800, RNR.
6) dCDP => dCTP. ATP + dCDP <=> ADP + dCTP (R02326, EC 2.7.4.6). Catalysed by nucleoside-diphosphate kinase: NDK, PMUG01_11057200.
7) New starting compound: UDP => dUDP. dUDP + Thioredoxin disulfide + H2O <=> Thioredoxin + UDP (R02018, EC 1.17.4.1). Catalysed by ribonucleoside-diphosphate reductase subunit M1: PMUG01_13023100; ribonucleoside-diphosphate reductase subunit M2: PMUG01_08031800, RNR.
8) dUDP => dUTP. ATP + dUDP <=> ADP + dUTP (R02331, EC 2.7.4.6). Catalysed by nucleoside-diphosphate kinase: NDK, PMUG01_11057200.

Further reactions:
1-(5'-Phosphoribosyl)-5-amino-4-(N-succinocarboxamide)-imidazole <=> 1-(5'-Phosphoribosyl)-5-amino-4-imidazolecarboxamide. 1-(5'-Phosphoribosyl)-5-amino-4-(N-succinocarboxamide)-imidazole <=> Fumarate + 1-(5'-Phosphoribosyl)-5-amino-4-imidazolecarboxamide (R04559, EC 4.3.2.2). Catalysed by adenylosuccinate lyase: ASL.
AMP => IMP. AMP + H2O <=> IMP + Ammonia (R00181, EC 3.5.4.6). Catalysed by AMP deaminase: PMUG01_12035100.
IMP => Inosine. IMP + H2O <=> Inosine + Orthophosphate (R01126, EC 3.1.3.99, 3.1.3.-). Catalysed by IMP and pyridine-specific 5'-nucleotidase: PMUG01_13016100.
Adenosine => Inosine. Adenosine + H2O <=> Inosine + Ammonia (R01560, EC 3.5.4.4). Catalysed by adenosine deaminase: ADA (PMUG01_10040800).
Allantoate <=> Urea. Allantoate + H2O <=> (S)-Ureidoglycolate + Urea (R02422, EC 3.5.3.4). Catalysed by allantoicase: PMUG01_12076500.
D-Ribose 5-phosphate => 5-Phospho-alpha-D-ribose 1-diphosphate. ATP + D-Ribose 5-phosphate <=> AMP + 5-Phospho-alpha-D-ribose 1-diphosphate (R01049, EC 2.7.6.1). Catalysed by ribose-phosphate pyrophosphokinase: PMUG01_12036700, PMUG01_12039600.
Hypoxanthine => IMP. IMP + Diphosphate <=> Hypoxanthine + 5-Phospho-alpha-D-ribose 1-diphosphate (R01132, EC 2.4.2.8). Catalysed by hypoxanthine phosphoribosyltransferase: HGPRT (PMUG01_08028400).
dAMP <=> dADP. ATP + dAMP <=> ADP + dADP (R01547, EC 2.7.4.3). Catalysed by adenylate kinase: GAK, AK2, AK1; adenylate kinase: AKLP1.
Deoxyadenosine => Deoxyinosine. Deoxyadenosine + H2O <=> Deoxyinosine + Ammonia (R02556, EC 3.5.4.4). Catalysed by adenosine deaminase: ADA.
Xanthine => Xanthosine 5'-phosphate. Xanthosine 5'-phosphate + Diphosphate <=> Xanthine + 5-Phospho-alpha-D-ribose 1-diphosphate (R02142, EC 2.4.2.8). Catalysed by hypoxanthine phosphoribosyltransferase: HGPRT.
P1,P4-Bis(5'-adenosyl)tetraphosphate => ATP. P1,P4-Bis(5'-adenosyl)tetraphosphate + H2O <=> ATP + AMP (R00184, EC 3.6.1.17). Catalysed by bis(5'-nucleosidyl)-tetraphosphatase: Ap4AH (PMUG01_10024000).
3',5'-Cyclic AMP => AMP. 3',5'-Cyclic AMP + H2O <=> AMP (R00191, EC 3.1.4.17, 3.1.4.53). Catalysed by 3',5'-cyclic-nucleotide phosphodiesterase: PMUG01_12046400, PMUG01_13019400, PMUG01_14038200; cAMP-specific phosphodiesterase 4: PMUG01_14038300.
Guanine => GMP. GMP + Diphosphate <=> Guanine + 5-Phospho-alpha-D-ribose 1-diphosphate (R01229, EC 2.4.2.8). Catalysed by hypoxanthine phosphoribosyltransferase: HGPRT.
dGTP => dGMP. dGTP + H2O <=> dGMP + Diphosphate (R01855, EC 3.6.1.-). Catalysed by XTP/dITP diphosphohydrolase: PMUG01_03027200.
dGMP <=> dGDP. ATP + dGMP <=> ADP + dGDP (R02090, EC 2.7.4.8). Catalysed by guanylate kinase: GK.
N6-Succino-2-amino-2'-deoxyadenylate => dZMP. N6-Succino-2-amino-2'-deoxyadenylate <=> dZMP + Fumarate (R12851, EC 4.3.2.2). Catalysed by adenylosuccinate lyase: ASL.
dZMP => dZDP. dZMP + ATP <=> dZDP + ADP (R12852, EC 2.7.4.8). Catalysed by guanylate kinase: GK.
dZDP => dZTP. dZDP + ATP <=> dZTP + ADP (R12853, EC 2.7.4.6). Catalysed by nucleoside-diphosphate kinase: NDK, PMUG01_11057200.
Guanosine 3'-diphosphate 5'-triphosphate <=> Guanosine 3',5'-bis(diphosphate). Guanosine 3'-diphosphate 5'-triphosphate + H2O <=> Guanosine 3',5'-bis(diphosphate) + Orthophosphate (R03409, EC 3.6.1.11). Catalysed by exopolyphosphatase: PMUG01_13056300.
GTP => 3',5'-Cyclic GMP. GTP <=> 3',5'-Cyclic GMP + Diphosphate (R00434, EC 4.6.1.2). Catalysed by guanylate cyclase, other: GCbeta (PMUG01_11025500).
3',5'-Cyclic GMP => GMP. 3',5'-Cyclic GMP + H2O <=> GMP (R01234, EC 3.1.4.17). Catalysed by 3',5'-cyclic-nucleotide phosphodiesterase: PMUG01_12046400, PMUG01_13019400, PMUG01_14038200.
GTP => P1,P4-Bis(5'-guanosyl) tetraphosphate. P1,P4-Bis(5'-guanosyl) tetraphosphate + H2O <=> GTP + GMP (R01232, EC 3.6.1.17). Catalysed by bis(5'-nucleosidyl)-tetraphosphatase: Ap4AH.
P1,P3-Bis(5'-adenosyl) triphosphate => ADP. P1,P3-Bis(5'-adenosyl) triphosphate + H2O <=> ADP + AMP (R00187, EC 3.6.1.29). Catalysed by bis(5'-adenosyl)-triphosphatase: PMUG01_13023400.
IDP <=> ITP. ATP + IDP <=> ADP + ITP (R00722, EC 2.7.4.6). Catalysed by nucleoside-diphosphate kinase: NDK, PMUG01_11057200.
ITP => IMP. ITP + H2O <=> IMP + Diphosphate (R00720, EC 3.6.1.66). Catalysed by XTP/dITP diphosphohydrolase: PMUG01_03027200.
alpha-D-Ribose 1-phosphate <=> D-Ribose 5-phosphate (R01057, EC 5.4.2.2). Catalysed by phosphoglucomutase: PMUG01_08028500.
P1,P4-Bis(5'-xanthosyl) tetraphosphate => XTP. P1,P4-Bis(5'-xanthosyl) tetraphosphate + H2O <=> XTP + Xanthosine 5'-phosphate (R02805, EC 3.6.1.17). Catalysed by bis(5'-nucleosidyl)-tetraphosphatase: Ap4AH.
XTP => Xanthosine 5'-phosphate. XTP + H2O <=> Xanthosine 5'-phosphate + Diphosphate (R02720, EC 3.6.1.66). Catalysed by XTP/dITP diphosphohydrolase: PMUG01_03027200.
dIDP <=> dITP. ATP + dIDP <=> ADP + dITP (R03530, EC 2.7.4.6). Catalysed by nucleoside-diphosphate kinase: NDK, PMUG01_11057200.
dITP => 2'-Deoxyinosine 5'-phosphate. dITP + H2O <=> 2'-Deoxyinosine 5'-phosphate + Diphosphate (R03531, EC 3.6.1.66). Catalysed by XTP/dITP diphosphohydrolase: PMUG01_03027200.

Modules complete in this genome:
Adenine ribonucleotide biosynthesis, IMP => ADP,ATP (M00049)
Guanine ribonucleotide biosynthesis, IMP => GDP,GTP (M00050)
Deoxyribonucleotide biosynthesis, ADP/GDP/CDP/UDP => dATP/dGTP/dCTP/dUTP (M00053)
PRPP biosynthesis, ribose-5P => PRPP (M00005)
